Organism: Dokdonella fugitiva. Proteins placed by automatic annotation (unreviewed entries).

Sub-pathway: 5-phospho-alpha-D-ribose 1-diphosphate from D-ribose 5-phosphate (route I)
Step 1 of 1: ribose-phosphate diphosphokinase (EC 2.7.6.1). Genes: prs (EV148_102385, A0A4R2ICN3), prs (FHW12_002381, A0A839EUF9)
  D-ribose 5-phosphate + ATP = 5-phospho-alpha-D-ribose 1-diphosphate + AMP + H(+) [RHEA:15609]

Pathway: 5-phospho-alpha-D-ribose 1-diphosphate biosynthesis (metabolic intermediate biosynthesis) in Dokdonella fugitiva.
